A KEGG organism pathway
Organism: Shewanella alkalitolerans (Prokaryotes > Bacteria > other Gammaproteobacteria > Shewanella)
Derived from the reference map by orthology, which does not show that the pathway is active here.

Genes
mutS (K0J45_06065): DNA mismatch repair protein MutS [K03555]
mutL (K0J45_02890): DNA mismatch repair endonuclease MutL [K03572]
mutH (K0J45_05180): DNA mismatch repair endonuclease MutH [K03573]
uvrD (K0J45_17335): DNA helicase II [K03657; EC 5.6.2.4]
sbcB (K0J45_08180): exodeoxyribonuclease I [K01141; EC 3.1.11.1]
xseA (K0J45_06420): exodeoxyribonuclease VII large subunit [K03601; EC 3.1.11.6]
xseB (K0J45_14220): exodeoxyribonuclease VII small subunit [K03602; EC 3.1.11.6]
recJ (K0J45_03945): single-stranded-DNA-specific exonuclease RecJ [K07462; EC 3.1.-.-]
K0J45_02705: single-stranded DNA-binding protein [K03111]
dnaE (K0J45_13470): DNA polymerase III subunit alpha [K02337; EC 2.7.7.7]
dnaN (K0J45_00010): DNA polymerase III subunit beta [K02338; EC 2.7.7.7]
dnaX (K0J45_11430): DNA polymerase III subunit gamma/tau [K02343; EC 2.7.7.7]
holA (K0J45_15070): DNA polymerase III subunit delta [K02340; EC 2.7.7.7]
holB (K0J45_08025): DNA polymerase III subunit delta' [K02341; EC 2.7.7.7]
K0J45_00245: 3'-5' exonuclease [K02342; EC 2.7.7.7]
K0J45_09545: 3'-5' exonuclease [K02342; EC 2.7.7.7]
dnaQ (K0J45_10815): DNA polymerase III subunit epsilon [K02342; EC 2.7.7.7]
K0J45_12195: 3'-5' exonuclease [K02342; EC 2.7.7.7]
K0J45_04700: DNA polymerase III subunit chi [K02339; EC 2.7.7.7]
ligA (K0J45_12240): NAD-dependent DNA ligase LigA [K01972; EC 6.5.1.2]
K0J45_01140: Dam family site-specific DNA-(adenine-N6)-methyltransferase [K06223; EC 2.1.1.72]

The pathway described above: Mismatch repair - Shewanella alkalitolerans
KEGG pathway shns03430
Class: Genetic Information Processing > Replication and repair

DNA mismatch repair (MMR) is a highly conserved biological pathway that plays a key role in maintaining genomic stability. MMR corrects DNA mismatches generated during DNA replication, thereby preventing mutations from becoming permanent in dividing cells. MMR also suppresses homologous recombination and was recently shown to play a role in DNA damage signaling. Defects in MMR are associated with genome-wide instability, predisposition to certain types of cancer including HNPCC, resistance to certain chemotherapeutic agents, and abnormalities in meiosis and sterility in mammalian systems. The Escherichia coli MMR pathway has been extensively studied and is well characterized. In E. coli, the mismatch-activated MutS-MutL-ATP complex licenses MutH to incise the nearest unmethylated GATC sequence. UvrD and an exonuclease generate a gap. This gap is filled by pol III and DNA ligase. The GATC sites are then methylated by Dam. Several human MMR proteins have been identified based on their homology to E. coli MMR proteins. These include human homologs of MutS and MutL. Although E. coli MutS and MutL proteins are homodimers, human MutS and MutL homologs are heterodimers. The role of hemimethylated dGATC sites as a signal for strand discrimination is not conserved from E. coli to human. Human MMR is presumed to be nick-directed in vivo, and is thought to discriminate daughter and template strands using a strand-specific nick.
